Pathway: Folate biosynthesis - Treponema brennaborense
KEGG pathway tbe00790
Organism: Treponema brennaborense (Prokaryotes > Bacteria > Spirochaetota > Treponema)
Genes are placed on KEGG's reference pathway by orthology. The organism may not use every step.
Class: Metabolism > Metabolism of cofactors and vitamins

Tetrahydrofolate biosynthesis, GTP => THF (module M00126, partly present)
1) GTP => Formamidopyrimidine nucleoside triphosphate. GTP + H2O <=> Formamidopyrimidine nucleoside triphosphate (R00428, EC 3.5.4.16). Catalysed by GTP cyclohydrolase IB: Trebr_0627.
2) Formamidopyrimidine nucleoside triphosphate => 2,5-Diaminopyrimidine nucleoside triphosphate. Formamidopyrimidine nucleoside triphosphate + H2O <=> 2,5-Diaminopyrimidine nucleoside triphosphate + Formate (R05046, EC 3.5.4.16). Catalysed by GTP cyclohydrolase IB: Trebr_0627.
3) 2,5-Diaminopyrimidine nucleoside triphosphate <=> 2,5-Diamino-6-(5'-triphosphoryl-3',4'-trihydroxy-2'-oxopentyl)-amino-4-oxopyrimidine (R05048, EC 3.5.4.16). Catalysed by GTP cyclohydrolase IB: Trebr_0627.
4) 2,5-Diamino-6-(5'-triphosphoryl-3',4'-trihydroxy-2'-oxopentyl)-amino-4-oxopyrimidine => 7,8-Dihydroneopterin 3'-triphosphate. 7,8-Dihydroneopterin 3'-triphosphate + H2O <=> 2,5-Diamino-6-(5'-triphosphoryl-3',4'-trihydroxy-2'-oxopentyl)-amino-4-oxopyrimidine (R04639, EC 3.5.4.16). Catalysed by GTP cyclohydrolase IB: Trebr_0627.
5) 7,8-Dihydroneopterin 3'-triphosphate => Dihydroneopterin phosphate. Reaction R04638. No gene is listed for this step.
6) Dihydroneopterin phosphate => 7,8-Dihydroneopterin. Reaction R04621. No gene is listed for this step.
* Alternative to steps 5-6: 7,8-Dihydroneopterin 3'-triphosphate => 7,8-Dihydroneopterin. 7,8-Dihydroneopterin 3'-triphosphate + 3 H2O <=> 7,8-Dihydroneopterin + 3 Orthophosphate (R04620, EC 3.1.3.1). Catalysed by alkaline phosphatase: Trebr_2121.
7) 7,8-Dihydroneopterin => 6-(Hydroxymethyl)-7,8-dihydropterin. Reaction R03504. No gene is listed for this step.
8) 6-(Hydroxymethyl)-7,8-dihydropterin => 6-Hydroxymethyl-7,8-dihydropterin diphosphate. ATP + 6-(Hydroxymethyl)-7,8-dihydropterin <=> AMP + 6-Hydroxymethyl-7,8-dihydropterin diphosphate (R03503, EC 2.7.6.3). Catalysed by 2-amino-4-hydroxy-6-hydroxymethyldihydropteridine diphosphokinase: Trebr_1725.
9) From the product of step 7: 6-(Hydroxymethyl)-7,8-dihydropterin => Dihydropteroate. 6-(Hydroxymethyl)-7,8-dihydropterin + 4-Aminobenzoate <=> Dihydropteroate + H2O (R03066, EC 2.5.1.15). Catalysed by dihydropteroate synthase: Trebr_1164.
10) From the product of step 8: 6-Hydroxymethyl-7,8-dihydropterin diphosphate => Dihydropteroate. 6-Hydroxymethyl-7,8-dihydropterin diphosphate + 4-Aminobenzoate <=> Diphosphate + Dihydropteroate (R03067, EC 2.5.1.15). Catalysed by dihydropteroate synthase: Trebr_1164.
11) Dihydropteroate => Dihydrofolate. ATP + Dihydropteroate + L-Glutamate <=> ADP + Orthophosphate + Dihydrofolate (R02237, EC 6.3.2.12, 6.3.2.17). Catalysed by dihydrofolate synthase / folylpolyglutamate synthase: Trebr_1307.
12) Dihydrofolate <=> Tetrahydrofolate. Reaction R00936 or R00939. No gene is listed for this step.

Further reactions
* 7,8-Dihydroneopterin 3'-triphosphate => 6-Carboxy-5,6,7,8-tetrahydropterin. 7,8-Dihydroneopterin 3'-triphosphate + H2O <=> 6-Carboxy-5,6,7,8-tetrahydropterin + Acetaldehyde + Triphosphate (R09959, EC 4.1.2.50). Catalysed by 6-pyruvoyltetrahydropterin/6-carboxytetrahydropterin synthase: Trebr_0750.
* 7,8-Dihydroneopterin 3'-triphosphate => 6-Pyruvoyltetrahydropterin. 7,8-Dihydroneopterin 3'-triphosphate <=> 6-Pyruvoyltetrahydropterin + Triphosphate (R04286, EC 4.2.3.12). Catalysed by 6-pyruvoyltetrahydropterin/6-carboxytetrahydropterin synthase: Trebr_0750.
* Tetrahydrofolate <=> THF-L-glutamate. ATP + Tetrahydrofolate + L-Glutamate <=> ADP + Orthophosphate + THF-L-glutamate (R00942, EC 6.3.2.17). Catalysed by dihydrofolate synthase / folylpolyglutamate synthase: Trebr_1307.
* THF-polyglutamate <=> THF-polyglutamate. ATP + THF-polyglutamate(n) + L-Glutamate <=> ADP + Orthophosphate + THF-polyglutamate(n+1) (R04241, EC 6.3.2.17). Catalysed by dihydrofolate synthase / folylpolyglutamate synthase: Trebr_1307.

Compounds on the reference map, across all species
GTP; Tetrahydrofolate; 5-Phospho-alpha-D-ribose 1-diphosphate; 4-Hydroxybenzoate; Chorismate; Glycolaldehyde; Dihydrobiopterin; Tetrahydrobiopterin; Dihydrofolate; Folate; 4-Aminobenzoate; Sepiapterin; Dihydropteroate; 5,6,7,8-Tetrahydromethanopterin; 6-(Hydroxymethyl)-7,8-dihydropterin; 2,5-Diamino-6-(5-phospho-D-ribosylamino)pyrimidin-4(3H)-one; Pyrimidodiazepine; 7,8-Dihydrobiopterin; THF-polyglutamate; 6-Pyruvoyltetrahydropterin; 6-Lactoyl-5,6,7,8-tetrahydropterin; 6-Hydroxymethyl-7,8-dihydropterin diphosphate; 7,8-Dihydroneopterin; 7,8-Dihydroneopterin 3'-triphosphate; Formamidopyrimidine nucleoside triphosphate; 2,5-Diaminopyrimidine nucleoside triphosphate; Molybdopterin; Dihydroneopterin phosphate; Neopterin; 7,8-Dihydromethanopterin; 2,5-Diamino-6-(5'-triphosphoryl-3',4'-trihydroxy-2'-oxopentyl)-amino-4-oxopyrimidine; Biopterin; THF-L-glutamate; 4-Amino-4-deoxychorismate; 4a-Hydroxytetrahydrobiopterin; 7-Cyano-7-carbaguanine; 7-Aminomethyl-7-carbaguanine; Molybdoenzyme molybdenum cofactor; Precursor Z; Tetrahydrosarcinapterin; Adenylated molybdopterin; Guanylyl molybdenum cofactor; 6-Carboxy-5,6,7,8-tetrahydropterin; 7-Carboxy-7-carbaguanine; L-threo-Tetrahydrobiopterin; 4-(beta-D-Ribofuranosyl)aniline 5'-phosphate; N-[(7,8-Dihydropterin-6-yl)methyl]-4-(beta-D-ribofuranosyl)aniline 5'-phosphate; 7,8-Dihydroneopterin 2'-phosphate; 7,8-Dihydroneopterin 2',3'-cyclic phosphate; 5,6,7,8-Tetrahydromonapterin; 7,8-Dihydromonapterin; 7,8-Dihydroxanthopterin; 7,8-Dihydromonapterin 3'-triphosphate; 4-(beta-D-Ribofuranosyl)phenol 5'-phosphate; (8S)-3',8-Cyclo-7,8-dihydroguanosine 5'-triphosphate; Cytidylyl molybdenum cofactor; Thio-molybdenum cofactor; 6-(1'-Hydroxy-2'-oxopropyl)-tetrahydropterin

Related pathways
* Purine metabolism; Benzoate degradation; Phenylalanine, tyrosine and tryptophan biosynthesis; One carbon pool by folate; Methane metabolism
